# Thiamine metabolism - Hyphobacterium sp. CCMP332
KEGG pathway hyt00730
Organism: Hyphobacterium sp. CCMP332 (Prokaryotes > Bacteria > Alphaproteobacteria > Hyphobacterium)
Genes are placed on KEGG's reference pathway by orthology. The organism may not use every step.
Class: Metabolism > Metabolism of cofactors and vitamins

Thiamine biosynthesis, archaea, AIR (+ NAD+) => TMP/TPP (module M00896, partly present):
Step 1: Glycine + NAD+ => ADP-5-ethyl-4-methylthiazole-2-carboxylate. Reaction R12026. No gene is listed for this step.
Step 2: ADP-5-ethyl-4-methylthiazole-2-carboxylate => 2-(2-Carboxy-4-methylthiazol-5-yl)ethyl phosphate. Reaction R10711. No gene is listed for this step.
Step 3: New starting compound: Aminoimidazole ribotide => 4-Amino-2-methyl-5-(phosphooxymethyl)pyrimidine. Reaction R03472. No gene is listed for this step.
Step 4: 4-Amino-2-methyl-5-(phosphooxymethyl)pyrimidine => 4-Amino-5-hydroxymethyl-2-methylpyrimidine diphosphate. ATP + 4-Amino-2-methyl-5-(phosphooxymethyl)pyrimidine <=> ADP + 4-Amino-5-hydroxymethyl-2-methylpyrimidine diphosphate (R04509, EC 2.7.4.7). Catalysed by hydroxymethylpyrimidine/phosphomethylpyrimidine kinase: thiD (HXX25_00525).
Step 5: 4-Amino-5-hydroxymethyl-2-methylpyrimidine diphosphate + 2-(2-Carboxy-4-methylthiazol-5-yl)ethyl phosphate => Thiamin monophosphate. 4-Amino-5-hydroxymethyl-2-methylpyrimidine diphosphate + 2-(2-Carboxy-4-methylthiazol-5-yl)ethyl phosphate <=> Thiamin monophosphate + Diphosphate + CO2 (R10712, EC 2.5.1.3). Catalysed by thiamine-phosphate pyrophosphorylase: thiE (HXX25_09725), HXX25_12315.
Step 6: Thiamin monophosphate => Thiamin diphosphate. ATP + Thiamin monophosphate <=> ADP + Thiamin diphosphate (R00617, EC 2.7.4.16). Catalysed by thiamine-monophosphate kinase: thiL (HXX25_05135).

Thiamine salvage pathway, HMP/HET => TMP (module M00899, partly present):
Step 1: 5-(2-Hydroxyethyl)-4-methylthiazole => 4-Methyl-5-(2-phosphooxyethyl)thiazole. Reaction R04448. No gene is listed for this step.
Step 2: New starting compound: 4-Amino-5-hydroxymethyl-2-methylpyrimidine => 4-Amino-2-methyl-5-(phosphooxymethyl)pyrimidine. ATP + 4-Amino-5-hydroxymethyl-2-methylpyrimidine <=> ADP + 4-Amino-2-methyl-5-(phosphooxymethyl)pyrimidine (R03471, EC 2.7.1.49). Catalysed by hydroxymethylpyrimidine/phosphomethylpyrimidine kinase: thiD.
Step 3: 4-Amino-2-methyl-5-(phosphooxymethyl)pyrimidine => 4-Amino-5-hydroxymethyl-2-methylpyrimidine diphosphate. Reaction R04509 (thiD), as in step 4 of module M00896.
Step 4: 4-Amino-5-hydroxymethyl-2-methylpyrimidine diphosphate + 4-Methyl-5-(2-phosphooxyethyl)thiazole => Thiamin monophosphate. 4-Amino-5-hydroxymethyl-2-methylpyrimidine diphosphate + 4-Methyl-5-(2-phosphooxyethyl)thiazole <=> Diphosphate + Thiamin monophosphate (R03223, EC 2.5.1.3). Catalysed by thiamine-phosphate pyrophosphorylase: thiE, HXX25_12315.

Further reactions:
- 1-Deoxy-D-xylulose 5-phosphate + Iminoglycine + Thiocarboxy-[sulfur-carrier protein] => 2-[(2R,5Z)-2-Carboxy-4-methylthiazol-5(2H)-ylidene]ethyl phosphate. 1-Deoxy-D-xylulose 5-phosphate + Iminoglycine + Thiocarboxy-[sulfur-carrier protein] <=> 2-[(2R,5Z)-2-Carboxy-4-methylthiazol-5(2H)-ylidene]ethyl phosphate + Sulfur-carrier protein + 2 H2O (R10247, EC 2.8.1.10). Catalysed by thiazole synthase: HXX25_04025.
- Thiamin monophosphate => Thiamine. Thiamin monophosphate + H2O <=> Thiamine + Orthophosphate (R02135, EC 3.1.3.100). Catalysed by ribosome biogenesis GTPase / thiamine phosphate phosphatase: rsgA (HXX25_02070).
- Thiamin diphosphate => Thiamin monophosphate. Thiamin diphosphate + H2O <=> Thiamin monophosphate + Orthophosphate (R00615, EC 3.6.1.-). Catalysed by ribosome biogenesis GTPase / thiamine phosphate phosphatase: rsgA.
- Thiamin diphosphate => Thiamin triphosphate. Thiamin diphosphate + ADP <=> Thiamin triphosphate + AMP (R11319, EC 2.7.4.3). Catalysed by adenylate kinase: HXX25_06170.
- D-Glyceraldehyde 3-phosphate + Pyruvate => 1-Deoxy-D-xylulose 5-phosphate. Pyruvate + D-Glyceraldehyde 3-phosphate <=> 1-Deoxy-D-xylulose 5-phosphate + CO2 (R05636, EC 2.2.1.7). Catalysed by 1-deoxy-D-xylulose-5-phosphate synthase: HXX25_07635.
- [Enzyme]-cysteine + L-Cysteine => [Enzyme]-S-sulfanylcysteine. [Enzyme]-cysteine + L-Cysteine <=> [Enzyme]-S-sulfanylcysteine + L-Alanine (R07460, EC 2.8.1.7). Catalysed by cysteine desulfurase: HXX25_04100.
